AGORA2 Bacteroides propionicifaciens DSM 19291 JCM 14649: Vitamin B12 metabolism
Organism: Bacteroides propionicifaciens DSM 19291 JCM 14649
22 reactions and 12 genes.

reaction | equation | compartment | EC | gene rule | PMID
CBIAT: Cobinamide adenyltransferase | ATP + Cobinamide + proton <-> Adenosyl cobinamide + triphosphate(5-) | cytosol | 2.5.1.17 | JCM14649_RS01785 | -
ADOCBIK: Adenosyl cobinamide kinase | Adenosyl cobinamide + ATP -> Adenosyl cobinamide phosphate + ADP + proton | cytosol | 2.7.1.156 | JCM14649_RS03490 | -
ACBIPGT: Adenosyl cobinamide phosphate guanyltransferase | Adenosyl cobinamide phosphate + GTP + proton -> Adenosine-GDP-cobinamide + Diphosphate | cytosol | 2.7.1.156 | JCM14649_RS03490 | -
ADOCBLS: Adenosylcobalamin 5-phosphate synthase | Adenosine-GDP-cobinamide + N1-(alpha-D-ribosyl)-5,6-dimethylbenzimidazole -> Adenosylcobalamin + GMP + proton | cytosol | 3.1.3.73 | JCM14649_RS03480 | -
ADOCBIK2: Adenosyl cobinamide kinase (GTP) | Adenosyl cobinamide + GTP -> Adenosyl cobinamide phosphate + GDP + proton | cytosol | 2.7.1.156 | JCM14649_RS03490 | -
CPC8MM: precorrin-8X methylmutase | cobalt-precorrin 8 <-> Cobyrinate | cytosol | 5.4.1.2 | JCM14649_RS03520 | -
CPPPGO2: Oxygen Independent coproporphyrinogen-III oxidase | 2 S-Adenosyl-L-methionine + Coproporphyrinogen III -> 2 Carbon dioxide + 2 5-Deoxyadenosine + 2 L-methionine + Protoporphyrinogen IX | cytosol | 1.3.99.22 | - | -
CYRDAAT: cob(I)yrinic acid a,c-diamide adenosyltransferase | ATP + Cob(I)yrinate a,c diamide + proton -> Adenosyl cobyrinate diamide + triphosphate(5-) | cytosol | 2.5.1.17 | JCM14649_RS01785 | -
ADCYRS: adenosylcobyric acid synthase (glutamine-hydrolysing) | Adenosyl cobyrinate diamide + 4 ATP + 4 L-glutamine + 4 Water -> adenosyl-cobyric acid + 4 ADP + 4 L-glutamate + 4 proton + 4 hydrogenphosphate | cytosol | 6.3.5.10 | JCM14649_RS03515 | -
ADCPS1: adenosylcobinamide-phosphate synthase | adenosyl-cobyric acid + 1-Aminopropan-2-ol + ATP -> Adenosyl cobinamide + ADP + proton + hydrogenphosphate | cytosol | 6.3.1.10 | JCM14649_RS03505 | -
ADCPS2: adenosylcobinamide-phosphate synthase | adenosyl-cobyric acid + D-1-Aminopropan-2-ol O-phosphate + ATP -> Adenosyl cobinamide phosphate + ADP + proton + hydrogenphosphate | cytosol | 6.3.1.10 | JCM14649_RS03505 | -
PC17M: precorrin-3B C17-methyltransferase | S-Adenosyl-L-methionine + Precorrin 3B -> S-Adenosyl-L-homocysteine + 3 proton + Precorrin 4 | cytosol | 2.1.1.131 | JCM14649_RS03520 | -
PC11M: precorrin-4 C11-methyltransferase | S-Adenosyl-L-methionine + Precorrin 4 -> S-Adenosyl-L-homocysteine + proton + Precorrin 5 | cytosol | 2.1.1.133 | JCM14649_RS03495 | -
PC20M: precorrin-2 C20-methyltransferase | S-Adenosyl-L-methionine + dihydrosirohydrochlorin -> S-Adenosyl-L-homocysteine + proton + Precorrin 3 A | cytosol | 2.1.1.130 | JCM14649_RS03450 | -
PC8XM: precorrin-8X methylmutase | proton + Precorrin 8 -> Hydrogenobyrinate | cytosol | 5.4.1.2 | JCM14649_RS03520 | -
RZ5PP: alpha-ribazole 5-phosphate phosphatase | N1-(5-Phospho-alpha-D-ribosyl)-5,6-dimethylbenzimidazole + Water -> hydrogenphosphate + N1-(alpha-D-ribosyl)-5,6-dimethylbenzimidazole | cytosol | 3.1.3.- | JCM14649_RS03475 | -
SHCHCC2: sirohydrochlorin cobaltochelatase, irreversible | Co2+ + sirohydrochlorin -> cobalt-precorrin 2 + proton | cytosol | 4.99.1.3 | JCM14649_RS10470 or JCM14649_RS03530 | -
CPC2MT: precorrin-2 C20-methyltransferase | S-Adenosyl-L-methionine + cobalt-precorrin 2 -> S-Adenosyl-L-homocysteine + cobalt-precorrin 3 + proton | cytosol | 2.1.1.130 | JCM14649_RS03450 | -
CPC3MT: precorrin-3B C17-methyltransferase | S-Adenosyl-L-methionine + cobalt-precorrin 3 -> S-Adenosyl-L-homocysteine + cobalt-precorrin 4 | cytosol | 2.1.1.131 | JCM14649_RS03520 | -
CPC4MT: precorrin-4 C11-methyltransferase | S-Adenosyl-L-methionine + cobalt-precorrin 4 -> S-Adenosyl-L-homocysteine + cobalt-precorrin 5 + proton | cytosol | 2.1.1.133 | JCM14649_RS03495 | -
SHCHF: sirohydrochlorin ferrochelatase | Fe2+ + sirohydrochlorin -> 3 proton + Siroheme | cytosol | 2.1.1.107, 1.3.1.76, 4.99.1.4 | JCM14649_RS10470 | -
THRPD: threonine-phosphate decarboxylase | proton + L-Threonine O-3-phosphate -> D-1-Aminopropan-2-ol O-phosphate + Carbon dioxide | cytosol | 4.1.1.81 | JCM14649_RS03510 | -